Organism: Leersia perrieri
Source: PlantRegMap (part 3 of 3)
Method: promoter motif matches that lie in conserved elements or pass the FunTFBS conservation filter

Targets with a motif in a conserved element, continued:
LPERR05G08780, LPERR05G08970, LPERR05G09060, LPERR05G09090, LPERR05G09390, LPERR05G09420, LPERR05G09710, LPERR05G09940, LPERR05G09950, LPERR05G10000, LPERR05G10030, LPERR05G10120, LPERR05G10260, LPERR05G10280, LPERR05G10290, LPERR05G10400, LPERR05G10430, LPERR05G10510, LPERR05G10670, LPERR05G11220, LPERR05G11330, LPERR05G11440, LPERR05G11510, LPERR05G11520, LPERR05G11730,
LPERR05G11750, LPERR05G11770, LPERR05G11990, LPERR05G12040, LPERR05G12070, LPERR05G12130, LPERR05G12150, LPERR05G12180, LPERR05G12220, LPERR05G12230, LPERR05G12310, LPERR05G12340, LPERR05G12430, LPERR05G12560, LPERR05G12590, LPERR05G12720, LPERR05G12770, LPERR05G12970, LPERR05G13020, LPERR05G13070, LPERR05G13250, LPERR05G13310, LPERR05G14070, LPERR05G14080, LPERR05G14090,
LPERR05G14290, LPERR05G14300, LPERR05G14320, LPERR05G14400, LPERR05G14580, LPERR05G14650, LPERR05G14760, LPERR05G14770, LPERR05G14950, LPERR05G14980, LPERR05G15060, LPERR05G15140, LPERR05G15160, LPERR05G15250, LPERR05G15410, LPERR05G15520, LPERR05G15570, LPERR05G15590, LPERR05G15820, LPERR05G15870, LPERR05G15910, LPERR05G15970, LPERR05G16160, LPERR05G16310, LPERR05G16460,
LPERR05G16950, LPERR05G17080, LPERR05G17620, LPERR05G17710, LPERR05G17740, LPERR05G17750, LPERR05G17900, LPERR05G17910, LPERR05G17980, LPERR05G18110, LPERR05G18150, LPERR05G18180, LPERR05G18210, LPERR05G18280, LPERR05G18410, LPERR05G18450, LPERR05G18460, LPERR05G18850, LPERR05G18910, LPERR05G18940, LPERR05G18960, LPERR05G18970, LPERR05G19260, LPERR05G19390, LPERR05G19560,
LPERR05G19730, LPERR05G20170, LPERR05G20190, LPERR05G20210, LPERR05G20260, LPERR05G20310, LPERR05G20320, LPERR05G20370, LPERR05G20480, LPERR05G20490, LPERR05G20660, LPERR05G20700, LPERR05G20740, LPERR05G20830, LPERR05G20850, LPERR05G20900, LPERR05G21050, LPERR05G21060, LPERR05G21110, LPERR05G21120, LPERR05G21140, LPERR05G21150, LPERR05G21180, LPERR05G21190, LPERR05G21240,
LPERR05G21290, LPERR05G21380, LPERR05G21440, LPERR05G21470, LPERR05G21480, LPERR05G21520, LPERR05G21620, LPERR05G21640, LPERR05G21650, LPERR05G21730, LPERR05G21740, LPERR05G21780, LPERR05G22150, LPERR05G22210, LPERR05G22270, LPERR05G22310, LPERR05G22400, LPERR05G22450, LPERR05G22500, LPERR05G22630, LPERR05G22660, LPERR05G22920, LPERR05G22960, LPERR05G23020, LPERR05G23170,
LPERR05G23250, LPERR05G23360, LPERR05G23610, LPERR05G23680, LPERR05G23880, LPERR06G00020, LPERR06G00040, LPERR06G00090, LPERR06G00150, LPERR06G00300, LPERR06G00450, LPERR06G00510, LPERR06G00540, LPERR06G00580, LPERR06G00620, LPERR06G00650, LPERR06G00780, LPERR06G00900, LPERR06G01000, LPERR06G01030, LPERR06G01050, LPERR06G01070, LPERR06G01080, LPERR06G01250, LPERR06G01330,
LPERR06G01370, LPERR06G01380, LPERR06G01440, LPERR06G01450, LPERR06G01640, LPERR06G01750, LPERR06G01890, LPERR06G01910, LPERR06G02060, LPERR06G02080, LPERR06G02130, LPERR06G02160, LPERR06G02170, LPERR06G02190, LPERR06G02410, LPERR06G02480, LPERR06G02700, LPERR06G03160, LPERR06G03240, LPERR06G03290, LPERR06G03300, LPERR06G03340, LPERR06G03510, LPERR06G03530, LPERR06G03640,
LPERR06G03770, LPERR06G03900, LPERR06G03920, LPERR06G04030, LPERR06G04100, LPERR06G04110, LPERR06G04220, LPERR06G04270, LPERR06G04280, LPERR06G04290, LPERR06G04440, LPERR06G04490, LPERR06G04510, LPERR06G04610, LPERR06G04730, LPERR06G04760, LPERR06G04790, LPERR06G04820, LPERR06G04840, LPERR06G05040, LPERR06G05170, LPERR06G05260, LPERR06G05270, LPERR06G05480, LPERR06G05540,
LPERR06G05700, LPERR06G05760, LPERR06G05890, LPERR06G06060, LPERR06G06090, LPERR06G06190, LPERR06G06240, LPERR06G06270, LPERR06G06390, LPERR06G06400, LPERR06G06550, LPERR06G06570, LPERR06G06580, LPERR06G06730, LPERR06G06750, LPERR06G06930, LPERR06G06940, LPERR06G06950, LPERR06G06960, LPERR06G06970, LPERR06G06990, LPERR06G07060, LPERR06G07080, LPERR06G07110, LPERR06G07230,
LPERR06G07340, LPERR06G07410, LPERR06G07440, LPERR06G07510, LPERR06G07610, LPERR06G07670, LPERR06G07800, LPERR06G07960, LPERR06G08200, LPERR06G08210, LPERR06G08290, LPERR06G08350, LPERR06G08370, LPERR06G08520, LPERR06G08710, LPERR06G08910, LPERR06G08990, LPERR06G09030, LPERR06G09040, LPERR06G09500, LPERR06G09620, LPERR06G09970, LPERR06G10170, LPERR06G10180, LPERR06G10230,
LPERR06G10280, LPERR06G10480, LPERR06G10490, LPERR06G10510, LPERR06G10820, LPERR06G10860, LPERR06G11080, LPERR06G11410, LPERR06G11460, LPERR06G11580, LPERR06G11600, LPERR06G12000, LPERR06G12200, LPERR06G12340, LPERR06G12450, LPERR06G12600, LPERR06G12690, LPERR06G12750, LPERR06G12840, LPERR06G12980, LPERR06G13000, LPERR06G13040, LPERR06G13130, LPERR06G13170, LPERR06G13330,
LPERR06G13550, LPERR06G13600, LPERR06G13640, LPERR06G13690, LPERR06G13850, LPERR06G13870, LPERR06G13950, LPERR06G14110, LPERR06G14160, LPERR06G14170, LPERR06G14380, LPERR06G14450, LPERR06G14560, LPERR06G14620, LPERR06G14720, LPERR06G14840, LPERR06G14890, LPERR06G15040, LPERR06G15050, LPERR06G15280, LPERR06G15460, LPERR06G15530, LPERR06G15720, LPERR06G15750, LPERR06G15950,
LPERR06G16360, LPERR06G16410, LPERR06G16470, LPERR06G16710, LPERR06G16820, LPERR06G16880, LPERR06G16920, LPERR06G17060, LPERR06G17180, LPERR06G17270, LPERR06G17330, LPERR06G17480, LPERR06G17500, LPERR06G17530, LPERR06G17830, LPERR06G17850, LPERR06G17900, LPERR06G17930, LPERR06G17940, LPERR06G17960, LPERR06G18040, LPERR06G18230, LPERR06G18330, LPERR06G18390, LPERR06G18640,
LPERR06G18660, LPERR06G18680, LPERR06G18800, LPERR06G18810, LPERR06G19020, LPERR06G19080, LPERR06G19370, LPERR06G19390, LPERR06G19400, LPERR06G19510, LPERR06G19520, LPERR06G19620, LPERR06G19690, LPERR06G19730, LPERR06G19790, LPERR06G19830, LPERR06G20150, LPERR06G20160, LPERR06G20260, LPERR06G20540, LPERR06G20910, LPERR06G20990, LPERR06G21000, LPERR06G21050, LPERR06G21080,
LPERR06G21220, LPERR06G21250, LPERR06G21460, LPERR06G21470, LPERR06G21590, LPERR06G21630, LPERR06G21640, LPERR06G21650, LPERR06G21840, LPERR06G21850, LPERR06G21860, LPERR06G22010, LPERR06G22160, LPERR06G22350, LPERR06G22510, LPERR06G22520, LPERR06G22560, LPERR06G22590, LPERR06G22600, LPERR06G22630, LPERR06G22670, LPERR06G22740, LPERR06G22750, LPERR06G22810, LPERR06G22830,
LPERR06G22860, LPERR06G22870, LPERR06G22890, LPERR06G22950, LPERR06G23090, LPERR06G23130, LPERR06G23290, LPERR06G23340, LPERR06G23370, LPERR06G23430, LPERR06G23470, LPERR06G23720, LPERR06G23740, LPERR06G23770, LPERR07G00090, LPERR07G00140, LPERR07G00200, LPERR07G00220, LPERR07G00250, LPERR07G00290, LPERR07G00360, LPERR07G00510, LPERR07G00730, LPERR07G00810, LPERR07G00840,
LPERR07G00850, LPERR07G00880, LPERR07G00900, LPERR07G01170, LPERR07G01540, LPERR07G01550, LPERR07G01590, LPERR07G01620, LPERR07G01630, LPERR07G01640, LPERR07G01830, LPERR07G02070, LPERR07G02230, LPERR07G02350, LPERR07G02640, LPERR07G02760, LPERR07G02900, LPERR07G03050, LPERR07G03110, LPERR07G03120, LPERR07G03410, LPERR07G03490, LPERR07G03520, LPERR07G03650, LPERR07G03660,
LPERR07G03680, LPERR07G03770, LPERR07G04080, LPERR07G04110, LPERR07G04260, LPERR07G04280, LPERR07G04430, LPERR07G04440, LPERR07G04550, LPERR07G04590, LPERR07G04780, LPERR07G04790, LPERR07G04890, LPERR07G05070, LPERR07G05530, LPERR07G05670, LPERR07G05760, LPERR07G05900, LPERR07G05920, LPERR07G05960, LPERR07G06030, LPERR07G06050, LPERR07G06180, LPERR07G06410, LPERR07G06420,
LPERR07G06570, LPERR07G06580, LPERR07G06640, LPERR07G06690, LPERR07G06710, LPERR07G06720, LPERR07G06750, LPERR07G06880, LPERR07G06980, LPERR07G07030, LPERR07G07040, LPERR07G07090, LPERR07G07160, LPERR07G07380, LPERR07G07510, LPERR07G07570, LPERR07G07890, LPERR07G07980, LPERR07G08490, LPERR07G08840, LPERR07G09180, LPERR07G09190, LPERR07G09430, LPERR07G09600, LPERR07G09620,
LPERR07G09720, LPERR07G09750, LPERR07G09870, LPERR07G09880, LPERR07G09930, LPERR07G10220, LPERR07G10230, LPERR07G10920, LPERR07G10970, LPERR07G10990, LPERR07G11270, LPERR07G11290, LPERR07G11340, LPERR07G11630, LPERR07G11650, LPERR07G11680, LPERR07G11830, LPERR07G11900, LPERR07G12370, LPERR07G12410, LPERR07G12630, LPERR07G13060, LPERR07G13400, LPERR07G13430, LPERR07G13480,
LPERR07G13570, LPERR07G13620, LPERR07G13660, LPERR07G13670, LPERR07G13920, LPERR07G13930, LPERR07G14030, LPERR07G14050, LPERR07G14300, LPERR07G14490, LPERR07G15150, LPERR07G15170, LPERR07G15470, LPERR07G15580, LPERR07G15690, LPERR07G15700, LPERR07G15940, LPERR07G15950, LPERR07G15990, LPERR07G16000, LPERR07G16110, LPERR07G16120, LPERR07G16140, LPERR07G16250, LPERR07G16270,
LPERR07G16320, LPERR07G16330, LPERR07G16440, LPERR07G16470, LPERR07G16520, LPERR07G16530, LPERR07G16540, LPERR07G16880, LPERR07G16910, LPERR07G17300, LPERR07G17470, LPERR07G17530, LPERR07G17830, LPERR07G17900, LPERR07G17920, LPERR07G17970, LPERR07G18040, LPERR07G18100, LPERR07G18120, LPERR07G18250, LPERR07G18300, LPERR07G18470, LPERR07G18590, LPERR07G18620, LPERR07G18630,
LPERR07G18730, LPERR07G18820, LPERR07G19050, LPERR07G19070, LPERR07G19090, LPERR07G19100, LPERR07G19370, LPERR07G19380, LPERR07G19460, LPERR07G19540, LPERR07G19550, LPERR07G19610, LPERR07G19660, LPERR07G19670, LPERR07G19720, LPERR07G19930, LPERR07G20040, LPERR07G20090, LPERR07G20100, LPERR07G20160, LPERR07G20310, LPERR07G20470, LPERR07G20560, LPERR07G20570, LPERR07G20750,
LPERR07G20780, LPERR07G20850, LPERR07G20860, LPERR07G20910, LPERR07G21270, LPERR07G21290, LPERR07G21300, LPERR07G21540, LPERR07G21650, LPERR07G21770, LPERR07G21780, LPERR07G21810, LPERR07G21830, LPERR07G21840, LPERR07G21860, LPERR07G21960, LPERR07G21970, LPERR07G21990, LPERR07G22040, LPERR07G22100, LPERR07G22220, LPERR07G22440, LPERR07G22470, LPERR07G22520, LPERR07G22560,
LPERR07G22580, LPERR07G22800, LPERR07G22840, LPERR07G22850, LPERR07G23120, LPERR07G23210, LPERR07G23270, LPERR07G23340, LPERR07G23350, LPERR07G23400, LPERR07G23420, LPERR07G23530, LPERR07G23600, LPERR07G23820, LPERR07G23960, LPERR07G24020, LPERR07G24090, LPERR07G24220, LPERR08G00250, LPERR08G00390, LPERR08G00430, LPERR08G00510, LPERR08G00600, LPERR08G00990, LPERR08G01000,
LPERR08G01140, LPERR08G01260, LPERR08G01300, LPERR08G01350, LPERR08G01480, LPERR08G01510, LPERR08G01520, LPERR08G01550, LPERR08G01600, LPERR08G01680, LPERR08G01740, LPERR08G01750, LPERR08G01790, LPERR08G01880, LPERR08G01890, LPERR08G02000, LPERR08G02120, LPERR08G02160, LPERR08G02510, LPERR08G02590, LPERR08G02650, LPERR08G02660, LPERR08G02790, LPERR08G03050, LPERR08G03130,
LPERR08G03190, LPERR08G03220, LPERR08G03320, LPERR08G03330, LPERR08G03360, LPERR08G03510, LPERR08G03530, LPERR08G03540, LPERR08G03590, LPERR08G03630, LPERR08G03660, LPERR08G03700, LPERR08G03940, LPERR08G04080, LPERR08G04090, LPERR08G04150, LPERR08G04430, LPERR08G04590, LPERR08G04720, LPERR08G04940, LPERR08G05000, LPERR08G05040, LPERR08G05310, LPERR08G05530, LPERR08G05580,
LPERR08G05700, LPERR08G05720, LPERR08G05940, LPERR08G05980, LPERR08G06290, LPERR08G06320, LPERR08G06440, LPERR08G06480, LPERR08G06510, LPERR08G06550, LPERR08G06610, LPERR08G06740, LPERR08G06840, LPERR08G06860, LPERR08G06960, LPERR08G07020, LPERR08G07320, LPERR08G07500, LPERR08G07530, LPERR08G07560, LPERR08G07730, LPERR08G07780, LPERR08G07830, LPERR08G07980, LPERR08G08020,
LPERR08G08060, LPERR08G08100, LPERR08G08110, LPERR08G08120, LPERR08G08210, LPERR08G08220, LPERR08G08450, LPERR08G08640, LPERR08G08860, LPERR08G08950, LPERR08G08970, LPERR08G08990, LPERR08G09040, LPERR08G09100, LPERR08G09190, LPERR08G09260, LPERR08G09390, LPERR08G09760, LPERR08G10160, LPERR08G10170, LPERR08G10310, LPERR08G10620, LPERR08G10680, LPERR08G10820, LPERR08G10880,
LPERR08G10990, LPERR08G11010, LPERR08G11290, LPERR08G11480, LPERR08G11520, LPERR08G11570, LPERR08G11660, LPERR08G11720, LPERR08G11930, LPERR08G12100, LPERR08G12300, LPERR08G12530, LPERR08G12630, LPERR08G12720, LPERR08G12760, LPERR08G12820, LPERR08G12880, LPERR08G13050, LPERR08G13290, LPERR08G13360, LPERR08G13550, LPERR08G13640, LPERR08G13680, LPERR08G13710, LPERR08G13750,
LPERR08G13990, LPERR08G14120, LPERR08G14270, LPERR08G14520, LPERR08G14540, LPERR08G14620, LPERR08G14670, LPERR08G14750, LPERR08G15000, LPERR08G15030, LPERR08G15050, LPERR08G15100, LPERR08G15140, LPERR08G15190, LPERR08G15290, LPERR08G15350, LPERR08G15390, LPERR08G15570, LPERR08G15610, LPERR08G16230, LPERR08G16260, LPERR08G16300, LPERR08G16630, LPERR08G16660, LPERR08G16680,
LPERR08G16700, LPERR08G16770, LPERR08G16990, LPERR08G17000, LPERR08G17040, LPERR08G17060, LPERR08G17100, LPERR08G17110, LPERR08G17150, LPERR08G17350, LPERR08G17380, LPERR08G17460, LPERR08G17470, LPERR08G17500, LPERR08G17540, LPERR08G17660, LPERR08G17800, LPERR08G17890, LPERR08G17940, LPERR08G18110, LPERR08G18130, LPERR08G18230, LPERR08G18260, LPERR08G18360, LPERR08G18370,
LPERR08G18380, LPERR08G18560, LPERR08G18620, LPERR08G18630, LPERR08G18680, LPERR08G18850, LPERR08G18910, LPERR08G19240, LPERR08G19250, LPERR08G19260, LPERR08G19350, LPERR08G19360, LPERR08G19630, LPERR08G19710, LPERR08G19910, LPERR08G20040, LPERR08G20060, LPERR08G20120, LPERR08G20240, LPERR08G20250, LPERR08G20270, LPERR08G20280, LPERR08G20390, LPERR08G20400, LPERR08G20420,
LPERR08G20450, LPERR08G20710, LPERR08G20740, LPERR09G00020, LPERR09G00070, LPERR09G00130, LPERR09G00510, LPERR09G00560, LPERR09G00610, LPERR09G00640, LPERR09G00690, LPERR09G00720, LPERR09G00860, LPERR09G00950, LPERR09G01080, LPERR09G01520, LPERR09G01820, LPERR09G02150, LPERR09G02380, LPERR09G02520, LPERR09G02620, LPERR09G02720, LPERR09G03040, LPERR09G03150, LPERR09G03180,
LPERR09G03220, LPERR09G03470, LPERR09G03480, LPERR09G03630, LPERR09G03810, LPERR09G04030, LPERR09G04060, LPERR09G04990, LPERR09G05000, LPERR09G05060, LPERR09G05120, LPERR09G05150, LPERR09G05250, LPERR09G05450, LPERR09G05560, LPERR09G05600, LPERR09G05780, LPERR09G06050, LPERR09G06060, LPERR09G06330, LPERR09G06360, LPERR09G06420, LPERR09G06640, LPERR09G06660, LPERR09G06670,
LPERR09G06730, LPERR09G06930, LPERR09G06960, LPERR09G07000, LPERR09G07010, LPERR09G07080, LPERR09G07220, LPERR09G07240, LPERR09G07250, LPERR09G07360, LPERR09G07370, LPERR09G07390, LPERR09G07480, LPERR09G07490, LPERR09G07510, LPERR09G07550, LPERR09G07610, LPERR09G07620, LPERR09G07630, LPERR09G07860, LPERR09G07890, LPERR09G07900, LPERR09G07950, LPERR09G07970, LPERR09G08040,
LPERR09G08050, LPERR09G08210, LPERR09G08260, LPERR09G08270, LPERR09G08570, LPERR09G08580, LPERR09G08780, LPERR09G08930, LPERR09G08950, LPERR09G08980, LPERR09G09000, LPERR09G09010, LPERR09G09040, LPERR09G09070, LPERR09G09110, LPERR09G09340, LPERR09G09390, LPERR09G09410, LPERR09G09420, LPERR09G09480, LPERR09G09570, LPERR09G09580, LPERR09G09710, LPERR09G09760, LPERR09G09770,
LPERR09G09990, LPERR09G10050, LPERR09G10090, LPERR09G10140, LPERR09G10250, LPERR09G10370, LPERR09G10380, LPERR09G10550, LPERR09G10700, LPERR09G10720, LPERR09G10730, LPERR09G10770, LPERR09G10820, LPERR09G10980, LPERR09G11010, LPERR09G11090, LPERR09G11100, LPERR09G11130, LPERR09G11310, LPERR09G11350, LPERR09G11390, LPERR09G11430, LPERR09G11590, LPERR09G11600, LPERR09G11730,
LPERR09G11790, LPERR09G11830, LPERR09G11990, LPERR09G12050, LPERR09G12140, LPERR09G12150, LPERR09G12380, LPERR09G12530, LPERR09G12570, LPERR09G12630, LPERR09G12650, LPERR09G12780, LPERR09G13040, LPERR09G13080, LPERR09G13120, LPERR09G13140, LPERR09G13150, LPERR09G13170, LPERR09G13200, LPERR09G13220, LPERR09G13350, LPERR09G13380, LPERR09G13410, LPERR09G13490, LPERR09G13500,
LPERR09G13530, LPERR09G13650, LPERR09G13770, LPERR09G13810, LPERR09G13820, LPERR09G13860, LPERR09G13870, LPERR09G13910, LPERR09G13970, LPERR09G13980, LPERR09G14020, LPERR09G14140, LPERR09G14150, LPERR09G14160, LPERR09G14390, LPERR09G14540, LPERR09G14560, LPERR09G14620, LPERR09G15000, LPERR09G15030, LPERR09G15060, LPERR09G15100, LPERR09G15150, LPERR09G15160, LPERR09G15210,
LPERR09G15220, LPERR09G15360, LPERR09G15370, LPERR09G15410, LPERR09G15460, LPERR09G15880, LPERR09G15940, LPERR09G16040, LPERR09G16090, LPERR09G16100, LPERR09G16150, LPERR09G16160, LPERR09G16340, LPERR09G16460, LPERR09G16470, LPERR10G00110, LPERR10G00160, LPERR10G00500, LPERR10G00540, LPERR10G00690, LPERR10G01950, LPERR10G02080, LPERR10G02150, LPERR10G02270, LPERR10G02890,
LPERR10G03190, LPERR10G03360, LPERR10G03600, LPERR10G03620, LPERR10G03630, LPERR10G03710, LPERR10G03760, LPERR10G04060, LPERR10G04270, LPERR10G04420, LPERR10G04570, LPERR10G04690, LPERR10G04820, LPERR10G05380, LPERR10G05650, LPERR10G05660, LPERR10G06020, LPERR10G06510, LPERR10G06540, LPERR10G06700, LPERR10G06790, LPERR10G06820, LPERR10G06830, LPERR10G06980, LPERR10G07000,
LPERR10G07110, LPERR10G07180, LPERR10G07380, LPERR10G07590, LPERR10G07810, LPERR10G07860, LPERR10G08390, LPERR10G08830, LPERR10G09000, LPERR10G09010, LPERR10G09020, LPERR10G09100, LPERR10G09200, LPERR10G09240, LPERR10G09260, LPERR10G09270, LPERR10G09420, LPERR10G09590, LPERR10G09970, LPERR10G09990, LPERR10G10030, LPERR10G10200, LPERR10G10380, LPERR10G10670, LPERR10G10680,
LPERR10G10730, LPERR10G10870, LPERR10G11030, LPERR10G11090, LPERR10G11230, LPERR10G11260, LPERR10G11430, LPERR10G11530, LPERR10G11550, LPERR10G11560, LPERR10G11700, LPERR10G11780, LPERR10G12040, LPERR10G12060, LPERR10G12070, LPERR10G12120, LPERR10G12150, LPERR10G12210, LPERR10G12310, LPERR10G12320, LPERR10G12350, LPERR10G12510, LPERR10G12580, LPERR10G12860, LPERR10G12900,
LPERR10G13030, LPERR10G13140, LPERR10G13210, LPERR10G13280, LPERR10G13510, LPERR10G13550, LPERR10G13580, LPERR10G13640, LPERR10G13670, LPERR10G13800, LPERR10G13940, LPERR10G13980, LPERR10G14030, LPERR10G14090, LPERR10G14190, LPERR10G14280, LPERR10G14310, LPERR10G14320, LPERR10G14360, LPERR10G14430, LPERR10G14440, LPERR10G14480, LPERR10G14490, LPERR10G14530, LPERR10G14580,
LPERR10G14590, LPERR10G14630, LPERR10G14690, LPERR10G14700, LPERR10G14750, LPERR10G14830, LPERR10G14840, LPERR10G14860, LPERR10G14890, LPERR10G15080, LPERR10G15100, LPERR10G15250, LPERR10G15290, LPERR10G15330, LPERR10G15350, LPERR10G15370, LPERR10G15380, LPERR10G15390, LPERR10G15480, LPERR10G15690, LPERR11G00370, LPERR11G00430, LPERR11G00530, LPERR11G00630, LPERR11G00640,
LPERR11G00680, LPERR11G00760, LPERR11G00770, LPERR11G00780, LPERR11G01200, LPERR11G01260, LPERR11G01320, LPERR11G01360, LPERR11G01490, LPERR11G01510, LPERR11G01520, LPERR11G01760, LPERR11G01930, LPERR11G01950, LPERR11G01960, LPERR11G02070, LPERR11G02120, LPERR11G02160, LPERR11G02270, LPERR11G02320, LPERR11G02410, LPERR11G02520, LPERR11G02560, LPERR11G02630, LPERR11G02640,
LPERR11G02720, LPERR11G02770, LPERR11G02910, LPERR11G02920, LPERR11G02990, LPERR11G03020, LPERR11G03110, LPERR11G03290, LPERR11G03360, LPERR11G03640, LPERR11G03650, LPERR11G03660, LPERR11G03710, LPERR11G03770, LPERR11G03790, LPERR11G03870, LPERR11G03950, LPERR11G04100, LPERR11G04110, LPERR11G04120, LPERR11G04250, LPERR11G04300, LPERR11G04610, LPERR11G04740, LPERR11G05100,
LPERR11G05310, LPERR11G05320, LPERR11G05350, LPERR11G05860, LPERR11G06150, LPERR11G06360, LPERR11G06890, LPERR11G06920, LPERR11G07000, LPERR11G07130, LPERR11G07170, LPERR11G07790, LPERR11G08030, LPERR11G08170, LPERR11G08380, LPERR11G08490, LPERR11G08510, LPERR11G08530, LPERR11G08750, LPERR11G08810, LPERR11G09220, LPERR11G09260, LPERR11G10050, LPERR11G10160, LPERR11G10270,
LPERR11G10310, LPERR11G10530, LPERR11G10560, LPERR11G10800, LPERR11G10810, LPERR11G10850, LPERR11G10860, LPERR11G11520, LPERR11G11530, LPERR11G12050, LPERR11G12140, LPERR11G12340, LPERR11G12400, LPERR11G12470, LPERR11G12520, LPERR11G12740, LPERR11G12950, LPERR11G12980, LPERR11G13180, LPERR11G13300, LPERR11G13390, LPERR11G13820, LPERR11G13840, LPERR11G14190, LPERR11G14260,
LPERR11G14690, LPERR11G14740, LPERR11G15200, LPERR11G15230, LPERR11G15310, LPERR11G15420, LPERR11G15770, LPERR11G16100, LPERR11G16410, LPERR11G16420, LPERR11G16470, LPERR11G17380, LPERR11G17510, LPERR11G17550, LPERR11G18150, LPERR11G18180, LPERR11G18190, LPERR11G18430, LPERR11G18440, LPERR11G18570, LPERR11G18580, LPERR11G18680, LPERR11G18690, LPERR11G19150, LPERR11G19360,
LPERR11G19930, LPERR11G20210, LPERR11G20240, LPERR11G20250, LPERR12G00080, LPERR12G00150, LPERR12G00200, LPERR12G00240, LPERR12G00290, LPERR12G00850, LPERR12G00860, LPERR12G01150, LPERR12G01160, LPERR12G01220, LPERR12G01330, LPERR12G01370, LPERR12G01400, LPERR12G01460, LPERR12G01510, LPERR12G01540, LPERR12G01680, LPERR12G01700, LPERR12G01760, LPERR12G02040, LPERR12G02060,
LPERR12G02090, LPERR12G02220, LPERR12G02270, LPERR12G02380, LPERR12G02510, LPERR12G02540, LPERR12G02690, LPERR12G02710, LPERR12G02740, LPERR12G02760, LPERR12G02770, LPERR12G02780, LPERR12G02800, LPERR12G02850, LPERR12G02900, LPERR12G02920, LPERR12G02930, LPERR12G02970, LPERR12G03170, LPERR12G03180, LPERR12G03210, LPERR12G03220, LPERR12G03290, LPERR12G03390, LPERR12G03510,
LPERR12G03690, LPERR12G03710, LPERR12G03720, LPERR12G03810, LPERR12G03850, LPERR12G03880, LPERR12G04130, LPERR12G04140, LPERR12G04170, LPERR12G04210, LPERR12G04300, LPERR12G04380, LPERR12G04400, LPERR12G04480, LPERR12G04560, LPERR12G04930, LPERR12G05060, LPERR12G05070, LPERR12G05110, LPERR12G05150, LPERR12G05200, LPERR12G05300, LPERR12G05410, LPERR12G06270, LPERR12G06310,
LPERR12G06370, LPERR12G06380, LPERR12G06930, LPERR12G07010, LPERR12G07050, LPERR12G07400, LPERR12G07480, LPERR12G07610, LPERR12G07670, LPERR12G07750, LPERR12G07910, LPERR12G08160, LPERR12G08340, LPERR12G08360, LPERR12G08700, LPERR12G08720, LPERR12G08830, LPERR12G08840, LPERR12G08920, LPERR12G09260, LPERR12G09280, LPERR12G09490, LPERR12G09810, LPERR12G09900, LPERR12G09910,
LPERR12G09960, LPERR12G10120, LPERR12G10190, LPERR12G10370, LPERR12G10570, LPERR12G10580, LPERR12G10590, LPERR12G10600, LPERR12G10640, LPERR12G10790, LPERR12G10800, LPERR12G11010, LPERR12G11080, LPERR12G11110, LPERR12G11150, LPERR12G11170, LPERR12G11180, LPERR12G11480, LPERR12G11700, LPERR12G11760, LPERR12G11780, LPERR12G11860, LPERR12G11870, LPERR12G11900, LPERR12G12010,
LPERR12G12090, LPERR12G12100, LPERR12G12150, LPERR12G12250, LPERR12G12450, LPERR12G12460, LPERR12G12480, LPERR12G12550, LPERR12G12710, LPERR12G12770, LPERR12G12890, LPERR12G12950, LPERR12G13000, LPERR12G13120, LPERR12G13170, LPERR12G13220, LPERR12G13380, LPERR12G13460, LPERR12G13640, LPERR12G13700, LPERR12G13900, LPERR12G13910, LPERR12G13990, LPERR12G14260, LPERR12G14580,
LPERR12G14690, LPERR12G14850, LPERR12G14860, LPERR12G14940, LPERR12G15080, LPERR12G15110, LPERR12G15250, LPERR12G15290, LPERR12G15320, LPERR12G15370, LPERR12G15470, LPERR12G15540, LPERR12G15560, LPERR12G15850, LPERR12G15940, LPERR12G16000, LPERR12G16010, LPERR12G16040, LPERR12G16100, LPERR12G16120, LPERR12G16150, LPERR12G16370, LPERR12G16490, LPERR12G16520, LPERR12G16580,
LPERR12G16820, LPERR12G16880, LPERR12G17070, LPERR12G17080, LSM4, MED10, MENG, MLO, MOCS3, NBP35, PFK, PURA, RBCS, TOP6A

Regulon: LPERR11G07100 targets
